Pathway: Phenazine biosynthesis - Streptomyces argyrophylli
KEGG pathway sarg00405
Organism: Streptomyces argyrophylli (Prokaryotes > Bacteria > Actinomycetota > Streptomyces)
Projected from a reference pathway through KEGG orthologs, so not all of it need apply to this organism.
Class: Metabolism > Biosynthesis of other secondary metabolites

Reactions
Chorismate => 2-Amino-2-deoxyisochorismate. 2-Amino-2-deoxyisochorismate + L-Glutamate <=> Chorismate + L-Glutamine (R08956, EC 2.6.1.86). Catalysed by 2-amino-4-deoxychorismate synthase: HKX69_25340.
Chorismate => Anthranilate. Chorismate + L-Glutamine <=> Anthranilate + Pyruvate + L-Glutamate (R00986, EC 4.1.3.27). Catalysed by anthranilate synthase component I: HKX69_25755.
